Organism: Cyanidioschyzon merolae
Source: MapMan bin assignment (Mercator4 X4, Ensembl Plants 39)

Genes assigned to this bin (2):
- CYME_CMR158C (mitochondrial Mn superoxide dismutase)
- CYME_CMN023C (manganese superoxide dismutase)

MapMan bin: Redox homeostasis > enzymatic reactive oxygen species scavengers > superoxide dismutase activities > manganese superoxide dismutase
Identifier: 10.2.2.2
Parent bin: Redox homeostasis > enzymatic reactive oxygen species scavengers > superoxide dismutase activities
